L-cysteine biosynthesis in Chrysolophus pictus

Class: Amino-acid biosynthesis. Proteins placed by automatic annotation (unreviewed entries).

Sub-pathway: L-cysteine from L-homocysteine and L-serine
Step 1 of 2: cystathionine beta-synthase (EC 4.2.1.22). Genes: ENSCPIG00010000392.1 (A0A8C3KTR0)
  L-homocysteine + L-serine = L,L-cystathionine + H2O [RHEA:10112]
Step 2 of 2: cystathionine gamma-lyase (EC 4.4.1.1); homocysteine desulfhydrase (EC 4.4.1.2). Genes: ENSCPIG00010010315.1 (A0A8C3LNS0)
  L,L-cystathionine + H2O = 2-oxobutanoate + L-cysteine + NH4(+) [RHEA:14005]
  L-cysteine + H2O = hydrogen sulfide + pyruvate + NH4(+) + H(+) [RHEA:24931]
  L-homoserine = 2-oxobutanoate + NH4(+) [RHEA:24923]
  L-homocysteine + H2O = 2-oxobutanoate + hydrogen sulfide + NH4(+) + H(+) [RHEA:14501]
  L-selenocystathionine + H2O = L-selenocysteine + 2-oxobutanoate + NH4(+) [RHEA:31151]
